Glycine, serine and threonine metabolism in unclassified Erysipelatoclostridium (metagenomic species pangenome msp_0927)
Subsystem of Gut microbiome atlas model msp_0927, a genome-scale metabolic model of unclassified Erysipelatoclostridium (metagenomic species pangenome msp_0927). It holds 18 reactions.
The model file names no subsystems; reactions are grouped by the subsystem or pathway that their identifiers have in BiGG, VMH, KEGG or MetaCyc, so a group may be only a fragment of its pathway.

- L-Serine → NH3 + Pyruvate in the cytosol. L-serine ammonia-lyase (EC 4.2.1.13, 4.3.1.15, 4.3.1.17, 4.3.1.19), no gene assigned.
- ATP + L-Aspartate + H+ ⇌ ADP + 4-Phospho-L-aspartate in the cytosol. ATP:L-aspartate 4-phosphotransferase (EC 2.7.2.4), no gene assigned.
- NADP + Phosphate + L-Aspartate4-semialdehyde ⇌ NADPH + 4-Phospho-L-aspartate in the cytosol. L-Aspartate-4-semialdehyde:NADP+ oxidoreductase (phosphorylating) (EC 1.2.1.11), no gene assigned.
- H2O + O2 + Sarcosine → H2O2 + Glycine + Formaldehyde in the cytosol. Sarcosine:oxygen oxidoreductase (demethylating) (EC 1.5.3.1), no gene assigned.
- Glycine + Acetaldehyde → L-Threonine in the cytosol. L-Threonine acetaldehyde-lyase (EC 4.1.2.5), no gene assigned.
- L-Threonine → NH3 + 2-Oxobutyrate in the cytosol. L-threonine ammonia-lyase (EC 4.3.1.19), no gene assigned.
- H2O + Cystathionine ⇌ NH3 + L-Cysteine + 2-Oxobutyrate in the cytosol. L-Cystathionine Lysteine-lyase (deaminating) (EC 4.4.1.1), no gene assigned.
- NADH + H+ + Hydroxypyruvate → NAD + Glycerate in the cytosol. D-Glycerate:NADP+ 2-oxidoreductase (EC 1.1.1.26, 1.1.1.29, 1.1.1.81), no gene assigned.
- NADPH + H+ + Hydroxypyruvate → NADP + Glycerate in the cytosol. D-Glycerate:NADP+ 2-oxidoreductase (EC 1.1.1.79, 1.1.1.81), no gene assigned.
- NADH + H+ + L-2-Amino-acetoacetate → NAD + L-Threonine in the cytosol. L-Threonine:NAD+ oxidoreductase (EC 1.1.1.103), no gene assigned.
- H2O + O-Phospho-L-homoserine → Phosphate + H+ + L-Threonine in the cytosol. O-Phospho-L-homoserine phospho-lyase (adding water) (EC 4.2.3.1, 4.2.99.2), no gene assigned.
- L-Serine + Indoleglycerol phosphate → H2O + L-Tryptophan + Glyceraldehyde3-phosphate in the cytosol. L-Serine hydro-lyase (adding indoleglycerol-phosphate) (EC 4.2.1.20), no gene assigned.
- L-Allothreonine → Glycine + Acetaldehyde in the cytosol. L-Allothreonine acetaldehyde-lyase (EC 4.1.2.5), no gene assigned.
- NAD + Dihydrolipolprotein ⇌ NADH + H+ + Lipoylprotein in the cytosol. dihydrolipoylprotein:NAD+ oxidoreductase (EC 1.8.1.4), no gene assigned.
- NADH + H+ + 3-Phosphonooxypyruvate → NAD + 3-Phosphoglycerate in the cytosol. 3-Phospho-D-glycerate:NAD+ 2-oxidoreductase (EC 1.1.1.95), no gene assigned.
- 2-Oxoglutarate + phosphoserine ⇌ L-Glutamate + 3-Phosphonooxypyruvate in the cytosol. 3-Phosphoserine:2-oxoglutarate aminotransferase (EC 2.6.1.52), no gene assigned.
- L-Glutamate + L-Aspartate4-semialdehyde ⇌ 2-Oxoglutarate + L-2,4-Diaminobutyrate in the cytosol. L-2,4-diaminobutyrate:2-oxoglutarate 4-aminotransferase (EC 2.6.1.76), no gene assigned.
- H+ + L-2,4-Diaminobutyrate → CO2 + 1,3-Propanediamine in the cytosol. L-2,4-diaminobutanoate carboxy-lyase (EC 4.1.1.86), no gene assigned.